LPS lipid A biosynthesis in Faecalitalea cylindroides

Class: Bacterial outer membrane biogenesis. Proteins placed by automatic annotation (unreviewed entries).

Member: UDP-N-acetylglucosamine diphosphorylase (EC 2.7.7.23); glucosamine-1-phosphate N-acetyltransferase (EC 2.3.1.157). Genes: glmU (B5F14_05020, A0A1Y4LWB3)
  N-acetyl-alpha-D-glucosamine 1-phosphate + UTP + H(+) = UDP-N-acetyl-alpha-D-glucosamine + diphosphate [RHEA:13509]
  alpha-D-glucosamine 1-phosphate + acetyl-CoA = N-acetyl-alpha-D-glucosamine 1-phosphate + CoA + H(+) [RHEA:13725]
